Fatty acid synthesis in Prevotella dentalis DSM 3688
Subsystem of AGORA2 Prevotella dentalis DSM 3688, a genome-scale metabolic model of Prevotella dentalis DSM 3688, version 2.01. It holds 92 reactions and 11 genes.
Reactions are grouped by the subsystem they have in other AGORA2 strains.

1. enoyl-[acyl-carrier-protein] reductase (NADH) (n-C10:0) (EAR100x), EC 1.3.1.9
   H+ + NADH + trans-Dec-2-enoyl-[acyl-carrier protein] → Decanoyl-ACP (n-C10:0ACP) + NAD+  (cytoplasm)
   Genes: HMPREF9136_RS04805
   MetaNetX MNXR68768

2. 3-oxoacyl-[acyl-carrier-protein] synthase (n-C12:0) (3OAS120), EC 2.3.1.41
   Decanoyl-ACP (n-C10:0ACP) + H+ + Malonyl-[acyl-carrier protein] → 3-Oxododecanoyl-[acyl-carrier protein] + acyl carrier protein + CO2  (cytoplasm)
   Genes: (HMPREF9136_RS11035 or HMPREF9136_RS04470 or HMPREF9136_RS11015) and HMPREF9136_RS05920
   MetaNetX MNXR81381

3. 3-oxoacyl-[acyl-carrier-protein] reductase (n-C12:0) (3OAR120), EC 1.1.1.100
   3-Oxododecanoyl-[acyl-carrier protein] + H+ + NADPH ⇌ (R)-3-Hydroxydodecanoyl-[acyl-carrier protein] + NADP+  (cytoplasm)
   Genes: HMPREF9136_RS10560
   MetaNetX MNXR68184

4. Fatty-acyl-ACP synthase (n-C14:0ACP), reversed (FAS140ACPrev)
   acyl carrier protein + CO2 + H2O + Myristoyl-ACP (n-C14:0ACP) + 2 NADP+ → Dodecanoyl-ACP (n-C12:0ACP) + 3 H+ + Malonyl-[acyl-carrier protein] + 2 NADPH  (cytoplasm)
   MetaNetX MNXR55397

5. 3-oxoacyl-[acyl-carrier-protein] synthase (n-C14:0) (3OAS140), EC 2.3.1.41
   Dodecanoyl-ACP (n-C12:0ACP) + H+ + Malonyl-[acyl-carrier protein] → 3-Oxotetradecanoyl-[acyl-carrier protein] + acyl carrier protein + CO2  (cytoplasm)
   Genes: (HMPREF9136_RS04470 or HMPREF9136_RS11015 or HMPREF9136_RS11035) and HMPREF9136_RS05920
   MetaNetX MNXR81382

6. 3-oxoacyl-[acyl-carrier-protein] reductase (n-C14:0) (3OAR140), EC 1.1.1.100
   3-Oxotetradecanoyl-[acyl-carrier protein] + H+ + NADPH ⇌ (R)-3-Hydroxytetradecanoyl-[acyl-carrier protein] + NADP+  (cytoplasm)
   Genes: HMPREF9136_RS10560
   MetaNetX MNXR68185

7. 3-oxoacyl-[acyl-carrier-protein] synthase (n-C10:0) (3OAS100), EC 2.3.1.41
   H+ + Malonyl-[acyl-carrier protein] + Octanoyl-ACP (n-C8:0ACP) → 3-Oxodecanoyl-[acyl-carrier protein] + acyl carrier protein + CO2  (cytoplasm)
   Genes: HMPREF9136_RS05920 and (HMPREF9136_RS04470 or HMPREF9136_RS11015 or HMPREF9136_RS11035)
   MetaNetX MNXR81380

8. 3-oxoacyl-[acyl-carrier-protein] reductase (n-C10:0) (3OAR100), EC 1.1.1.100
   3-Oxodecanoyl-[acyl-carrier protein] + H+ + NADPH ⇌ (R)-3-Hydroxydecanoyl-[acyl-carrier protein] + NADP+  (cytoplasm)
   Genes: HMPREF9136_RS10560
   MetaNetX MNXR68183

9. 10-methyl-undecanoyl-ACPmalonyl-[acyl-carrier-protein] C-acyltransferase (decarboxylating) (3OAS10M11), EC 2.3.1.41
   10-methyl-undecanoyl-ACP + H+ + Malonyl-[acyl-carrier protein] → 12-methyl-3-oxo-tridecanoyl-ACP + acyl carrier protein + CO2  (cytoplasm)
   Genes: HMPREF9136_RS05920 and (HMPREF9136_RS04470 or HMPREF9136_RS11015 or HMPREF9136_RS11035)
   MetaNetX MNXR47572

10. 12-methyl-3-oxo-tridecanoyl-ACPNADP+ oxidoreductase (3OAR12M13), EC 1.1.1.100
   12-methyl-3-oxo-tridecanoyl-ACP + H+ + NADPH ⇌ 12-methyl-3-hydroxy-tridecanoyl-ACP + NADP+  (cytoplasm)
   Genes: HMPREF9136_RS10560
   MetaNetX MNXR27700

11. 10-methyl-dodecanoyl-ACPmalonyl-[acyl-carrier-protein] C-acyltransferase (decarboxylating) (3OAS10M12), EC 2.3.1.41
   10-methyl-dodecanoyl-ACP + H+ + Malonyl-[acyl-carrier protein] → 12-methyl-3-oxo-tetra-decanoyl-ACP + acyl carrier protein + CO2  (cytoplasm)
   Genes: (HMPREF9136_RS04470 or HMPREF9136_RS11015 or HMPREF9136_RS11035) and HMPREF9136_RS05920
   MetaNetX MNXR47558

12. 12-methyl-3-oxo-tetra-decanoyl-ACPNADP+ oxidoreductase (3OAR12M14), EC 1.1.1.100
   12-methyl-3-oxo-tetra-decanoyl-ACP + H+ + NADPH ⇌ 12-methyl-3-hydroxy-tetra-decanoyl-ACP + NADP+  (cytoplasm)
   Genes: HMPREF9136_RS10560
   MetaNetX MNXR27650

13. 11-methyl-dodecanoyl-ACPmalonyl-[acyl-carrier-protein] C-acyltransferase (decarboxylating) (3OAS11M12), EC 2.3.1.41
   11-methyl-dodecanoyl-ACP + H+ + Malonyl-[acyl-carrier protein] → 13-methyl-3-oxo-tetra-decanoyl-ACP + acyl carrier protein + CO2  (cytoplasm)
   Genes: HMPREF9136_RS05920 and (HMPREF9136_RS04470 or HMPREF9136_RS11015 or HMPREF9136_RS11035)
   MetaNetX MNXR47565

14. 13-methyl-3-oxo-tetra-decanoyl-ACPNADP+ oxidoreductase (3OAR13M14), EC 1.1.1.100
   13-methyl-3-oxo-tetra-decanoyl-ACP + H+ + NADPH ⇌ 13-methyl-3-hydroxy-tetra-decanoyl-ACP + NADP+  (cytoplasm)
   Genes: HMPREF9136_RS10560
   MetaNetX MNXR27675

15. 12-methyl-tridecanoyl-ACPmalonyl-[acyl-carrier-protein] C-acyltransferase (decarboxylating) (3OAS12M13), EC 2.3.1.41
   12-methyl-tridecanoyl-ACP + H+ + Malonyl-[acyl-carrier protein] → 14-methyl-3-oxo-pentadecanoyl-ACP + acyl carrier protein + CO2  (cytoplasm)
   Genes: (HMPREF9136_RS11035 or HMPREF9136_RS04470 or HMPREF9136_RS11015) and HMPREF9136_RS05920
   MetaNetX MNXR47573

16. 14-methyl-3-oxo-pentadecanoyl-ACPNADP+ oxidoreductase (3OAR14M15), EC 1.1.1.100
   14-methyl-3-oxo-pentadecanoyl-ACP + H+ + NADPH ⇌ 14-methyl-3-hydroxy-pentadecanoyl-ACP + NADP+  (cytoplasm)
   Genes: HMPREF9136_RS10560
   MetaNetX MNXR27704

17. 12-methyl-tetra-decanoyl-ACPmalonyl-[acyl-carrier-protein] C-acyltransferase (decarboxylating) (3OAS12M14), EC 2.3.1.41
   12-methyl-tetra-decanoyl-ACP + H+ + Malonyl-[acyl-carrier protein] → 14-methyl-3-oxo-hexa-decanoyl-ACP + acyl carrier protein + CO2  (cytoplasm)
   Genes: (HMPREF9136_RS11035 or HMPREF9136_RS11015 or HMPREF9136_RS04470) and HMPREF9136_RS05920
   MetaNetX MNXR47559

18. 14-methyl-3-oxo-hexa-decanoyl-ACPNADP+ oxidoreductase (3OAR14M16), EC 1.1.1.100
   14-methyl-3-oxo-hexa-decanoyl-ACP + H+ + NADPH ⇌ 14-methyl-3-hydroxy-hexa-decanoyl-ACP + NADP+  (cytoplasm)
   Genes: HMPREF9136_RS10560
   MetaNetX MNXR27654

19. 13-methyl-tetra-decanoyl-ACPmalonyl-[acyl-carrier-protein] C-acyltransferase (decarboxylating) (3OAS13M14), EC 2.3.1.41
   13-methyl-tetra-decanoyl-ACP + H+ + Malonyl-[acyl-carrier protein] → 15-methyl-3-oxo-hexa-decanoyl-ACP + acyl carrier protein + CO2  (cytoplasm)
   Genes: HMPREF9136_RS05920 and (HMPREF9136_RS04470 or HMPREF9136_RS11015 or HMPREF9136_RS11035)
   MetaNetX MNXR47566

20. 15-methyl-3-oxo-hexa-decanoyl-ACPNADP+ oxidoreductase (3OAR15M16), EC 1.1.1.100
   15-methyl-3-oxo-hexa-decanoyl-ACP + H+ + NADPH ⇌ 15-methyl-3-hydroxy-hexa-decanoyl-ACP + NADP+  (cytoplasm)
   Genes: HMPREF9136_RS10560
   MetaNetX MNXR27679

21. 3-oxoacyl-[acyl-carrier-protein] synthase (n-C16:0) (3OAS160), EC 2.3.1.41
   H+ + Malonyl-[acyl-carrier protein] + Myristoyl-ACP (n-C14:0ACP) → 3-Oxohexadecanoyl-[acyl-carrier protein] + acyl carrier protein + CO2  (cytoplasm)
   Genes: (HMPREF9136_RS11035 or HMPREF9136_RS04470 or HMPREF9136_RS11015) and HMPREF9136_RS05920
   MetaNetX MNXR81383

22. 3-oxoacyl-[acyl-carrier-protein] reductase (n-C16:0) (3OAR160), EC 1.1.1.100
   3-Oxohexadecanoyl-[acyl-carrier protein] + H+ + NADPH ⇌ R-3-hydroxypalmitoyl-[acyl-carrier protein] + NADP+  (cytoplasm)
   Genes: HMPREF9136_RS10560
   MetaNetX MNXR68186

23. 3-oxoacyl-[acyl-carrier-protein] synthase (n-C18:0) (3OAS180), EC 2.3.1.41
   H+ + Malonyl-[acyl-carrier protein] + Palmitoyl-ACP (n-C16:0ACP) → 3-Oxooctadecanoyl-[acyl-carrier protein] + acyl carrier protein + CO2  (cytoplasm)
   Genes: HMPREF9136_RS05920 and (HMPREF9136_RS11035 or HMPREF9136_RS04470 or HMPREF9136_RS11015)
   MetaNetX MNXR79893

24. 3-oxoacyl-[acyl-carrier-protein] reductase (n-C18:0) (3OAR180), EC 1.1.1.100
   3-Oxooctadecanoyl-[acyl-carrier protein] + H+ + NADPH ⇌ (R)-3-Hydroxyoctadecanoyl-[acyl-carrier protein] + NADP+  (cytoplasm)
   Genes: HMPREF9136_RS10560
   MetaNetX MNXR27735

25. 2-methylpropionyl-ACPmalonyl-[acyl-carrier-protein] C-acyltransferase (decarboxylating) (3OAS2M3), EC 2.3.1.41
   2-methylpropionyl-ACP,isobutyryl-ACP + H+ + Malonyl-[acyl-carrier protein] → 4-methyl-3-oxo-pentanoyl-ACP + acyl carrier protein + CO2  (cytoplasm)
   Genes: (HMPREF9136_RS11035 or HMPREF9136_RS11015 or HMPREF9136_RS04470) and HMPREF9136_RS05920
   MetaNetX MNXR47568

26. 4-methyl-3-oxo-pentanoyl-ACPNADP+ oxidoreductase (3OAR4M5), EC 1.1.1.100
   4-methyl-3-oxo-pentanoyl-ACP + H+ + NADPH ⇌ 4-methyl-3-hydroxy-pentanoyl-ACP + NADP+  (cytoplasm)
   Genes: HMPREF9136_RS10560
   MetaNetX MNXR27684

27. 3-methylbutanoyl-ACPmalonyl-[acyl-carrier-protein] C-acyltransferase (decarboxylating) (3OAS3M4), EC 2.3.1.41
   3-methylbutanoyl-ACP,isovaleryl-ACP + H+ + Malonyl-[acyl-carrier protein] → 5-methyl-3-oxo-hexanoyl-ACP + acyl carrier protein + CO2  (cytoplasm)
   Genes: (HMPREF9136_RS11035 or HMPREF9136_RS11015 or HMPREF9136_RS04470) and HMPREF9136_RS05920
   MetaNetX MNXR47561

28. 5-methyl-3-oxo-hexanoyl-ACPNADP+ oxidoreductase (3OAR5M6), EC 1.1.1.100
   5-methyl-3-oxo-hexanoyl-ACP + H+ + NADPH ⇌ 5-methyl-3-hydroxy-hexanoyl-ACP + NADP+  (cytoplasm)
   Genes: HMPREF9136_RS10560
   MetaNetX MNXR27659

29. 4-methyl-3-oxo-hexanoyl-ACPmalonyl-[acyl-carrier-protein] C-acyltransferase (decarboxylating) (3OAS4M3O6), EC 2.3.1.41
   2-methylbutanoyl-ACP,2-methylbutyryl-ACP + H+ + Malonyl-[acyl-carrier protein] → 4-methyl-3-oxo-hexanoyl-ACP + acyl carrier protein + CO2  (cytoplasm)
   Genes: HMPREF9136_RS05920 and (HMPREF9136_RS04470 or HMPREF9136_RS11015 or HMPREF9136_RS11035)
   MetaNetX MNXR47554

30. 4-methyl-3-oxo-hexanoyl-ACPNADP+ oxidoreductase (3OAR4M6), EC 1.1.1.100
   4-methyl-3-oxo-hexanoyl-ACP + H+ + NADPH ⇌ 4-methyl-3-hydroxy-hexanoyl-ACP + NADP+  (cytoplasm)
   Genes: HMPREF9136_RS10560
   MetaNetX MNXR27634

31. 4-methyl-pentanoyl-ACPmalonyl-[acyl-carrier-protein] C-acyltransferase (decarboxylating) (3OAS4M5), EC 2.3.1.41
   4-methyl-pentanoyl-ACP + H+ + Malonyl-[acyl-carrier protein] → 6-methyl-3-oxo-heptanoyl-ACP + acyl carrier protein + CO2  (cytoplasm)
   Genes: HMPREF9136_RS05920 and (HMPREF9136_RS11015 or HMPREF9136_RS04470 or HMPREF9136_RS11035)
   MetaNetX MNXR47569

32. 6-methyl-3-oxo-heptanoyl-ACPNADP+ oxidoreductase (3OAR6M7), EC 1.1.1.100
   6-methyl-3-oxo-heptanoyl-ACP + H+ + NADPH ⇌ 6-methyl-3-hydroxy-heptanoyl-ACP + NADP+  (cytoplasm)
   Genes: HMPREF9136_RS10560
   MetaNetX MNXR27688

33. 4-methyl-hexanoyl-ACPmalonyl-[acyl-carrier-protein] C-acyltransferase (decarboxylating) (3OAS4M6), EC 2.3.1.41
   4-methyl-hexanoyl-ACP + H+ + Malonyl-[acyl-carrier protein] → 6-methyl-3-oxo-octanoyl-ACP + acyl carrier protein + CO2  (cytoplasm)
   Genes: (HMPREF9136_RS11035 or HMPREF9136_RS04470 or HMPREF9136_RS11015) and HMPREF9136_RS05920
   MetaNetX MNXR47555

34. 6-methyl-3-oxo-octanoyl-ACPNADP+ oxidoreductase (3OAR6M8), EC 1.1.1.100
   6-methyl-3-oxo-octanoyl-ACP + H+ + NADPH ⇌ 6-methyl-3-hydroxy-octanoyl-ACP + NADP+  (cytoplasm)
   Genes: HMPREF9136_RS10560
   MetaNetX MNXR27638

35. 5-methyl-hexanoyl-ACPmalonyl-[acyl-carrier-protein] C-acyltransferase (decarboxylating) (3OAS5M6), EC 2.3.1.41
   5-methyl-hexanoyl-ACP + H+ + Malonyl-[acyl-carrier protein] → 7-methyl-3-oxo-octanoyl-ACP + acyl carrier protein + CO2  (cytoplasm)
   Genes: (HMPREF9136_RS11035 or HMPREF9136_RS11015 or HMPREF9136_RS04470) and HMPREF9136_RS05920
   MetaNetX MNXR47562

36. 7-methyl-3-oxo-octanoyl-ACPNADP+ oxidoreductase (3OAR7M8), EC 1.1.1.100
   7-methyl-3-oxo-octanoyl-ACP + H+ + NADPH ⇌ 7-methyl-3-hydroxy-octanoyl-ACP + NADP+  (cytoplasm)
   Genes: HMPREF9136_RS10560
   MetaNetX MNXR27663

37. 3-oxoacyl-[acyl-carrier-protein] synthase (n-C6:0) (3OAS60), EC 2.3.1.41
   Butyryl-ACP (n-C4:0ACP) + H+ + Malonyl-[acyl-carrier protein] → 3-Oxohexanoyl-[acyl-carrier protein] + acyl carrier protein + CO2  (cytoplasm)
   Genes: (HMPREF9136_RS11035 or HMPREF9136_RS04470 or HMPREF9136_RS11015) and HMPREF9136_RS05920
   MetaNetX MNXR81385

38. 3-oxoacyl-[acyl-carrier-protein] reductase (n-C6:0) (3OAR60), EC 1.1.1.100
   3-Oxohexanoyl-[acyl-carrier protein] + H+ + NADPH ⇌ (R)-3-Hydroxyhexanoyl-[acyl-carrier protein] + NADP+  (cytoplasm)
   Genes: HMPREF9136_RS10560
   MetaNetX MNXR68190

39. 6-methyl-heptanoyl-ACPmalonyl-[acyl-carrier-protein] C-acyltransferase (decarboxylating) (3OAS6M7), EC 2.3.1.41
   6-methyl-heptanoyl-ACP + H+ + Malonyl-[acyl-carrier protein] → 8-methyl-3-oxo-nonanoyl-ACP + acyl carrier protein + CO2  (cytoplasm)
   Genes: HMPREF9136_RS05920 and (HMPREF9136_RS11035 or HMPREF9136_RS11015 or HMPREF9136_RS04470)
   MetaNetX MNXR47570

40. 8-methyl-3-oxo-nonanoyl-ACPNADP+ oxidoreductase (3OAR8M9), EC 1.1.1.100
   8-methyl-3-oxo-nonanoyl-ACP + H+ + NADPH ⇌ 8-methyl-3-hydroxy-nonanoyl-ACP + NADP+  (cytoplasm)
   Genes: HMPREF9136_RS10560
   MetaNetX MNXR27692

41. 6-methyl-octanoyl-ACPmalonyl-[acyl-carrier-protein] C-acyltransferase (decarboxylating) (3OAS6M8), EC 2.3.1.41
   6-methyl-octanoyl-ACP + H+ + Malonyl-[acyl-carrier protein] → 8-methyl-3-oxo-decanoyl-ACP + acyl carrier protein + CO2  (cytoplasm)
   Genes: HMPREF9136_RS05920 and (HMPREF9136_RS11015 or HMPREF9136_RS04470 or HMPREF9136_RS11035)
   MetaNetX MNXR47556

42. 8-methyl-3-oxo-decanoyl-ACPNADP+ oxidoreductase (3OAR8M10), EC 1.1.1.100
   8-methyl-3-oxo-decanoyl-ACP + H+ + NADPH ⇌ 8-methyl-3-hydroxy-decanoyl-ACP + NADP+  (cytoplasm)
   Genes: HMPREF9136_RS10560
   MetaNetX MNXR27642

43. 7-methyl-octanoyl-ACPmalonyl-[acyl-carrier-protein] C-acyltransferase (decarboxylating) (3OAS7M8), EC 2.3.1.41
   7-methyl-octanoyl-ACP + H+ + Malonyl-[acyl-carrier protein] → 9-methyl-3-oxo-decanoyl-ACP + acyl carrier protein + CO2  (cytoplasm)
   Genes: (HMPREF9136_RS11035 or HMPREF9136_RS04470 or HMPREF9136_RS11015) and HMPREF9136_RS05920
   MetaNetX MNXR47563

44. 9-methyl-3-oxo-decanoyl-ACPNADP+ oxidoreductase (3OAR9M10), EC 1.1.1.100
   9-methyl-3-oxo-decanoyl-ACP + H+ + NADPH ⇌ 9-methyl-3-hydroxy-decanoyl-ACP + NADP+  (cytoplasm)
   Genes: HMPREF9136_RS10560
   MetaNetX MNXR27667

45. 3-oxoacyl-[acyl-carrier-protein] synthase (n-C8:0) (3OAS80), EC 2.3.1.41
   H+ + Hexanoyl-ACP (n-C6:0ACP) + Malonyl-[acyl-carrier protein] → 3-Oxooctanoyl-[acyl-carrier protein] + acyl carrier protein + CO2  (cytoplasm)
   Genes: HMPREF9136_RS05920 and (HMPREF9136_RS11035 or HMPREF9136_RS11015 or HMPREF9136_RS04470)
   MetaNetX MNXR81386

46. 3-oxoacyl-[acyl-carrier-protein] reductase (n-C8:0) (3OAR80), EC 1.1.1.100
   3-Oxooctanoyl-[acyl-carrier protein] + H+ + NADPH ⇌ (R)-3-Hydroxyoctanoyl-[acyl-carrier protein] + NADP+  (cytoplasm)
   Genes: HMPREF9136_RS10560
   MetaNetX MNXR68191

47. 8-methyl-decanoyl-ACPmalonyl-[acyl-carrier-protein] C-acyltransferase (decarboxylating) (3OAS8M10), EC 2.3.1.41
   8-methyl-decanoyl-ACP + H+ + Malonyl-[acyl-carrier protein] → 10-methyl-3-oxo-dodecanoyl-ACP + acyl carrier protein + CO2  (cytoplasm)
   Genes: (HMPREF9136_RS04470 or HMPREF9136_RS11015 or HMPREF9136_RS11035) and HMPREF9136_RS05920
   MetaNetX MNXR47557

48. 10-methyl-3-oxo-dodecanoyl-ACPNADP+ oxidoreductase (3OAR10M12), EC 1.1.1.100
   10-methyl-3-oxo-dodecanoyl-ACP + H+ + NADPH ⇌ 10-methyl-3-hydroxy-dodecanoyl-ACP + NADP+  (cytoplasm)
   Genes: HMPREF9136_RS10560
   MetaNetX MNXR27646

49. 8-methyl-nonanoyl-ACPmalonyl-[acyl-carrier-protein] C-acyltransferase (decarboxylating) (3OAS8M9), EC 2.3.1.41
   8-methyl-nonanoyl-ACP + H+ + Malonyl-[acyl-carrier protein] → 10-methyl-3-oxo-undecanoyl-ACP + acyl carrier protein + CO2  (cytoplasm)
   Genes: HMPREF9136_RS05920 and (HMPREF9136_RS04470 or HMPREF9136_RS11015 or HMPREF9136_RS11035)
   MetaNetX MNXR47571

50. 10-methyl-3-oxo-undecanoyl-ACPNADP+ oxidoreductase (3OAR10M11), EC 1.1.1.100
   10-methyl-3-oxo-undecanoyl-ACP + H+ + NADPH ⇌ 10-methyl-3-hydroxy-undecanoyl-ACP + NADP+  (cytoplasm)
   Genes: HMPREF9136_RS10560
   MetaNetX MNXR27696

51. 9-methyl-decanoyl-ACPmalonyl-[acyl-carrier-protein] C-acyltransferase (decarboxylating) (3OAS9M10), EC 2.3.1.41
   9-methyl-decanoyl-ACP + H+ + Malonyl-[acyl-carrier protein] → 11-methyl-3-oxo-dodecanoyl-ACP + acyl carrier protein + CO2  (cytoplasm)
   Genes: (HMPREF9136_RS11035 or HMPREF9136_RS11015 or HMPREF9136_RS04470) and HMPREF9136_RS05920
   MetaNetX MNXR47564

52. 11-methyl-3-oxo-dodecanoyl-ACPNADP+ oxidoreductase (3OAR11M12), EC 1.1.1.100
   11-methyl-3-oxo-dodecanoyl-ACP + H+ + NADPH ⇌ 11-methyl-3-hydroxy-dodecanoyl-ACP + NADP+  (cytoplasm)
   Genes: HMPREF9136_RS10560
   MetaNetX MNXR27671

53. beta-ketoacyl-ACP synthase (KAS14), EC 2.3.1.41
   Acetyl-ACP + H+ + Malonyl-[acyl-carrier protein] → acyl carrier protein + Acetoacetyl-ACP + CO2  (cytoplasm)
   Genes: (HMPREF9136_RS04470 or HMPREF9136_RS11015 or HMPREF9136_RS11035) and HMPREF9136_RS05920
   MetaNetX MNXR83172

54. 3-oxoacyl-[acyl-carrier-protein] reductase (n-C4:0) (3OAR40), EC 1.1.1.100
   Acetoacetyl-ACP + H+ + NADPH ⇌ (3R)-3-Hydroxyacyl-[acyl-carrier protein] + NADP+  (cytoplasm)
   Genes: HMPREF9136_RS10560
   MetaNetX MNXR74285

55. 10-methyl-trans-undec-2-enoyl-ACPNAD+ oxidoreductase (A-specific) (EAR10M11x), EC 1.3.1.9
   10-methyl-trans-undec-2-enoyl-ACP + H+ + NADH → 10-methyl-undecanoyl-ACP + NAD+  (cytoplasm)
   Genes: HMPREF9136_RS04805
   MetaNetX MNXR27722

56. 10-methyl-trans-dodec-2-enoyl-ACPNAD+ oxidoreductase (A-specific) (EAR10M12x), EC 1.3.1.9
   10-methyl-trans-dodec-2-enoyl-ACP + H+ + NADH → 10-methyl-dodecanoyl-ACP + NAD+  (cytoplasm)
   Genes: HMPREF9136_RS04805
   MetaNetX MNXR27710

57. 11-methyl-trans-dodec-2-enoyl-ACPNAD+ oxidoreductase (A-specific) (EAR11M12x), EC 1.3.1.9
   11-methyl-trans-dodec-2-enoyl-ACP + H+ + NADH → 11-methyl-dodecanoyl-ACP + NAD+  (cytoplasm)
   Genes: HMPREF9136_RS04805
   MetaNetX MNXR27716

58. enoyl-[acyl-carrier-protein] reductase (NADH) (n-C12:0) (EAR120x), EC 1.3.1.9
   H+ + NADH + trans-Dodec-2-enoyl-[acyl-carrier protein] → Dodecanoyl-ACP (n-C12:0ACP) + NAD+  (cytoplasm)
   Genes: HMPREF9136_RS04805
   MetaNetX MNXR68770

59. 12-methyl-trans-tridec-2-enoyl-ACPNAD+ oxidoreductase (A-specific) (EAR12M13x), EC 1.3.1.9
   12-methyl-trans-tridec-2-enoyl-ACP + H+ + NADH → 12-methyl-tridecanoyl-ACP + NAD+  (cytoplasm)
   Genes: HMPREF9136_RS04805
   MetaNetX MNXR27723

60. 12-methyl-trans-tetra-dec-2-enoyl-ACPNAD+ oxidoreductase (A-specific) (EAR12M14x), EC 1.3.1.9
   12-methyl-trans-tetra-dec-2-enoyl-ACP + H+ + NADH → 12-methyl-tetra-decanoyl-ACP + NAD+  (cytoplasm)
   Genes: HMPREF9136_RS04805
   MetaNetX MNXR27711

61. 13-methyl-trans-tetra-dec-2-enoyl-ACPNAD+ oxidoreductase (A-specific) (EAR13M14x), EC 1.3.1.9
   13-methyl-trans-tetra-dec-2-enoyl-ACP + H+ + NADH → 13-methyl-tetra-decanoyl-ACP + NAD+  (cytoplasm)
   Genes: HMPREF9136_RS04805
   MetaNetX MNXR27717

62. enoyl-[acyl-carrier-protein] reductase (NADH) (n-C14:0) (EAR140x), EC 1.3.1.9
   H+ + NADH + trans-Tetradec-2-enoyl-[acyl-carrier protein] → Myristoyl-ACP (n-C14:0ACP) + NAD+  (cytoplasm)
   Genes: HMPREF9136_RS04805
   MetaNetX MNXR68773

63. 14-methyl-trans-pentadec-2-enoyl-ACPNAD+ oxidoreductase (A-specific) (EAR14M15x), EC 1.3.1.9
   14-methyl-trans-pentadec-2-enoyl-ACP + H+ + NADH → 14-methyl-pentadecanoyl-ACP + NAD+  (cytoplasm)
   Genes: HMPREF9136_RS04805
   MetaNetX MNXR27724

64. 14-methyl-trans-hexa-dec-2-enoyl-ACPNAD+ oxidoreductase (A-specific) (EAR14M16x), EC 1.3.1.9
   14-methyl-trans-hexa-dec-2-enoyl-ACP + H+ + NADH → 14-methyl-hexa-decanoyl-ACP + NAD+  (cytoplasm)
   Genes: HMPREF9136_RS04805
   MetaNetX MNXR27712

65. 15-methyl-trans-hexa-dec-2-enoyl-ACPNAD+ oxidoreductase (A-specific) (EAR15M16x), EC 1.3.1.9
   15-methyl-trans-hexa-dec-2-enoyl-ACP + H+ + NADH → 15-methyl-hexa-decanoyl-ACP + NAD+  (cytoplasm)
   Genes: HMPREF9136_RS04805
   MetaNetX MNXR27718

66. enoyl-[acyl-carrier-protein] reductase (NADH) (n-C16:0) (EAR160x), EC 1.3.1.9
   H+ + NADH + trans-Hexadec-2-enoyl-[acyl-carrier protein] → NAD+ + Palmitoyl-ACP (n-C16:0ACP)  (cytoplasm)
   Genes: HMPREF9136_RS04805
   MetaNetX MNXR74372

67. enoyl-[acyl-carrier-protein] reductase (NADH) (n-C18:0) (EAR180x), EC 1.3.1.9
   H+ + NADH + trans-octadec-2-enoyl-[acyl-carrier protein] → NAD+ + Octadecanoyl-ACP (n-C18:0ACP)  (cytoplasm)
   Genes: HMPREF9136_RS04805
   MetaNetX MNXR27738

68. enoyl-[acyl-carrier-protein] reductase (NADH) (n-C4:0) (EAR40x), EC 1.3.1.9
   But-2-enoyl-[acyl-carrier protein] + H+ + NADH → Butyryl-ACP (n-C4:0ACP) + NAD+  (cytoplasm)
   Genes: HMPREF9136_RS04805

69. 4-methyl-trans-pent-2-enoyl-ACPNAD+ oxidoreductase (A-specific) (EAR4M5x), EC 1.3.1.9
   4-methyl-trans-pent-2-enoyl-ACP + H+ + NADH → 4-methyl-pentanoyl-ACP + NAD+  (cytoplasm)
   Genes: HMPREF9136_RS04805
   MetaNetX MNXR27719

70. 4-methyl-trans-hex-2-enoyl-ACPNAD+ oxidoreductase (A-specific) (EAR4M6x), EC 1.3.1.9
   4-methyl-trans-hex-2-enoyl-ACP + H+ + NADH → 4-methyl-hexanoyl-ACP + NAD+  (cytoplasm)
   Genes: HMPREF9136_RS04805
   MetaNetX MNXR27707

71. 5-methyl-trans-hex-2-enoyl-ACPNAD+ oxidoreductase (A-specific) (EAR5M6x), EC 1.3.1.9
   5-methyl-trans-hex-2-enoyl-ACP + H+ + NADH → 5-methyl-hexanoyl-ACP + NAD+  (cytoplasm)
   Genes: HMPREF9136_RS04805
   MetaNetX MNXR27713

72. enoyl-[acyl-carrier-protein] reductase (NADH) (n-C6:0) (EAR60x), EC 1.3.1.9
   H+ + NADH + trans-Hex-2-enoyl-[acyl-carrier protein] → Hexanoyl-ACP (n-C6:0ACP) + NAD+  (cytoplasm)
   Genes: HMPREF9136_RS04805
   MetaNetX MNXR68780

73. 6-methyl-trans-hept-2-enoyl-ACPNAD+ oxidoreductase (A-specific) (EAR6M7x), EC 1.3.1.9
   6-methyl-trans-hept-2-enoyl-ACP + H+ + NADH → 6-methyl-heptanoyl-ACP + NAD+  (cytoplasm)
   Genes: HMPREF9136_RS04805
   MetaNetX MNXR27720

74. 6-methyl-trans-oct-2-enoyl-ACPNAD+ oxidoreductase (A-specific) (EAR6M8x), EC 1.3.1.9
   6-methyl-trans-oct-2-enoyl-ACP + H+ + NADH → 6-methyl-octanoyl-ACP + NAD+  (cytoplasm)
   Genes: HMPREF9136_RS04805
   MetaNetX MNXR27708

75. 7-methyl-trans-oct-2-enoyl-ACPNAD+ oxidoreductase (A-specific) (EAR7M8x), EC 1.3.1.9
   7-methyl-trans-oct-2-enoyl-ACP + H+ + NADH → 7-methyl-octanoyl-ACP + NAD+  (cytoplasm)
   Genes: HMPREF9136_RS04805
   MetaNetX MNXR27714

76. enoyl-[acyl-carrier-protein] reductase (NADH) (n-C8:0) (EAR80x), EC 1.3.1.9
   H+ + NADH + trans-Oct-2-enoyl-[acyl-carrier protein] → NAD+ + Octanoyl-ACP (n-C8:0ACP)  (cytoplasm)
   Genes: HMPREF9136_RS04805
   MetaNetX MNXR68782

77. 8-methyl-trans-dec-2-enoyl-ACPNAD+ oxidoreductase (A-specific) (EAR8M10x), EC 1.3.1.9
   8-methyl-trans-dec-2-enoyl-ACP + H+ + NADH → 8-methyl-decanoyl-ACP + NAD+  (cytoplasm)
   Genes: HMPREF9136_RS04805
   MetaNetX MNXR27709

78. 8-methyl-trans-non-2-enoyl-ACPNAD+ oxidoreductase (A-specific) (EAR8M9x), EC 1.3.1.9
   8-methyl-trans-non-2-enoyl-ACP + H+ + NADH → 8-methyl-nonanoyl-ACP + NAD+  (cytoplasm)
   Genes: HMPREF9136_RS04805
   MetaNetX MNXR27721

79. 9-methyl-trans-dec-2-enoyl-ACPNAD+ oxidoreductase (A-specific) (EAR9M10x), EC 1.3.1.9
   9-methyl-trans-dec-2-enoyl-ACP + H+ + NADH → 9-methyl-decanoyl-ACP + NAD+  (cytoplasm)
   Genes: HMPREF9136_RS04805
   MetaNetX MNXR27715

80. Fatty-Acid- Coenzyme A Ligase (Tetradecanoate) (FACOAL140i), EC 6.2.1.3
   ATP + CoA + tetradecanoate (n-C14:0) → AMP + Diphosphate + Tetradecanoyl-CoA (n-C14:0CoA)  (cytoplasm)
   Genes: HMPREF9136_RS06995 or HMPREF9136_RS01085 or HMPREF9136_RS00130 or HMPREF9136_RS11020 or HMPREF9136_RS01080

81. C160 Fatty Acid Activation (FACOAL160i), EC 6.2.1.3
   ATP + CoA + Hexadecanoate (n-C16:0) → AMP + Palmitoyl-CoA (n-C16:0CoA) + Diphosphate  (cytoplasm)
   Genes: HMPREF9136_RS11020 or HMPREF9136_RS01080 or HMPREF9136_RS00130 or HMPREF9136_RS06995 or HMPREF9136_RS01085

82. Fatty-Acid- Coenzyme A Ligase (Hexadecenoate) (FACOAL161)
   ATP + CoA + Hexadecenoate (n-C16:1) ⇌ AMP + Hexadecenoyl-CoA (n-C16:1CoA) + Diphosphate  (cytoplasm)
   Genes: HMPREF9136_RS06995 or HMPREF9136_RS01085 or HMPREF9136_RS00130 or HMPREF9136_RS01080 or HMPREF9136_RS11020
   MetaNetX MNXR99156

83. C180 Fatty Acid Activation (FACOAL180i), EC 6.2.1.3
   ATP + CoA + octadecanoate (n-C18:0) → AMP + Diphosphate + Stearoyl-CoA (n-C18:0CoA)  (cytoplasm)
   Genes: HMPREF9136_RS01080 or HMPREF9136_RS11020 or HMPREF9136_RS06995 or HMPREF9136_RS01085 or HMPREF9136_RS00130

84. C181 Fatty Acid Activation (FACOAL181i), EC 6.2.1.3
   ATP + CoA + octadecenoate (n-C18:1) → AMP + Octadecenoyl-CoA (n-C18:1CoA) + Diphosphate  (cytoplasm)
   Genes: HMPREF9136_RS06995 or HMPREF9136_RS01085 or HMPREF9136_RS00130 or HMPREF9136_RS01080 or HMPREF9136_RS11020

85. fatty-acid--CoA ligase (ANTEISO15) (FACOALAI15), EC 6.2.1.3
   ATP + CoA + Fatty acid (Anteiso-C15:0) ⇌ fa4coa,Anteiso-C15:0 CoA Anteisopentadecanoyl-CoA + AMP + Diphosphate  (cytoplasm)
   Genes: HMPREF9136_RS01080 or HMPREF9136_RS11020 or HMPREF9136_RS00130 or HMPREF9136_RS06995 or HMPREF9136_RS01085
   MetaNetX MNXR27602

86. fatty-acid--CoA ligase (ISO14) (FACOALI14), EC 6.2.1.3
   ATP + CoA + Fatty acid (Iso-C14:0) ⇌ AMP + fa1coa,Iso-C14:0 CoA Isotetradecanoyl-CoA + Diphosphate  (cytoplasm)
   Genes: HMPREF9136_RS00130 or HMPREF9136_RS06995 or HMPREF9136_RS01085 or HMPREF9136_RS11020 or HMPREF9136_RS01080
   MetaNetX MNXR27601

87. fatty-acid--CoA ligase (ISO15) (FACOALI15), EC 6.2.1.3
   ATP + CoA + Fatty acid (Iso-C15:0) ⇌ AMP + fa3coa,Iso-C15:0 CoA Isopentadecanoyl-CoA + Diphosphate  (cytoplasm)
   Genes: HMPREF9136_RS00130 or HMPREF9136_RS06995 or HMPREF9136_RS01085 or HMPREF9136_RS11020 or HMPREF9136_RS01080
   MetaNetX MNXR27603

88. fatty-acid--CoA ligase (ISO16) (FACOALI16), EC 6.2.1.3
   ATP + CoA + Fatty acid (iso-C16:0) ⇌ AMP + fa6coa,Iso-C16:0 CoA Isohexadecanoyl-CoA + Diphosphate  (cytoplasm)
   Genes: HMPREF9136_RS11020 or HMPREF9136_RS01080 or HMPREF9136_RS01085 or HMPREF9136_RS06995 or HMPREF9136_RS00130
   MetaNetX MNXR27604

89. b-ketoacyl synthetase (Iso-C17:0) (KAS11), EC 2.3.1.41
   17 H+ + Isovaleryl-CoA + 6 Malonyl-CoA + 12 NADPH → 6 CO2 + 7 CoA + Fatty acid (Iso-C17:0) + 5 H2O + 12 NADP+  (cytoplasm)

90. fatty-acid--CoA ligase (ISO17) (FACOALI17), EC 6.2.1.3
   ATP + CoA + Fatty acid (Iso-C17:0) ⇌ AMP + fa11coa, Iso-C17:0 CoA Isoheptadecanoyl-CoA + Diphosphate  (cytoplasm)
   Genes: HMPREF9136_RS00130 or HMPREF9136_RS01085 or HMPREF9136_RS06995 or HMPREF9136_RS01080 or HMPREF9136_RS11020
   MetaNetX MNXR27606

91. b-ketoacyl synthetase (Anteiso-C17:0) (KAS12), EC 2.3.1.41
   2-methylbutanoyl-CoA(4-) + 17 H+ + 6 Malonyl-CoA + 12 NADPH → 6 CO2 + 7 CoA + Fatty acid (Anteiso-C17:0) + 5 H2O + 12 NADP+  (cytoplasm)

92. fatty-acid--CoA ligase (ANTEISO17) (FACOALAI17), EC 6.2.1.3
   ATP + CoA + Fatty acid (Anteiso-C17:0) ⇌ fa12coa,Anteiso-C17:0 CoA Anteisoheptadecanoyl-CoA + AMP + Diphosphate  (cytoplasm)
   Genes: HMPREF9136_RS00130 or HMPREF9136_RS06995 or HMPREF9136_RS01085 or HMPREF9136_RS11020 or HMPREF9136_RS01080
   MetaNetX MNXR27605

Genes: HMPREF9136_RS10560, HMPREF9136_RS05920, HMPREF9136_RS04470, HMPREF9136_RS11015, HMPREF9136_RS11035, HMPREF9136_RS04805, HMPREF9136_RS06995, HMPREF9136_RS01085, HMPREF9136_RS00130, HMPREF9136_RS11020, HMPREF9136_RS01080